Vesicle trafficking > post-Golgi trafficking > target membrane fusion > regulation > regulatory ATPase (NSF/SEC18)
Phyllostachys edulis, MapMan bin assignment (PLAZA 5.0)

Identifier: 22.3.5.2.4
Parent bin: Vesicle trafficking > post-Golgi trafficking > target membrane fusion > regulation

Genes assigned to this bin (7):
- PH02Gene34874
- PH02Gene16410
- PH02Gene08004
- PH02Gene15115
- PH02Gene19509
- PH02Gene13771
- PH02Gene34615
